Complex: Predicted complex SEC14L2-SEC14L3
Organism: Homo sapiens
Complex Portal accession: CPX-19019

Components:
1. SEC14L2 (SEC14-like protein 2, UniProt O76054)
2. SEC14L3 (SEC14-like protein 3, UniProt Q9UDX4)

hu.MAP: huMAP3_03062.1
Evidence: machine learning method evidence used in automatic assertion (ECO:0008004)